# Phytohormone action > gibberellin > biosynthesis > ent-kaurene oxidase

Organism: Citrus clementina
Source: MapMan bin assignment (PLAZA 5.0)

Genes assigned to this bin (2):
- LOC18046916 (ent-kaurenoic acid oxidase 1)
- LOC18044645 (beta-amyrin 11-oxidase)

Identifier: 11.6.1.3
Parent bin: Phytohormone action > gibberellin > biosynthesis
